Type II secretion/Type IV pili in Sulfurivermis fontis JG42

Genome GCF_004001245.1 (Gammaproteobacteria); 20 of 27 orthologous groups present.

- FimT, Type IV pilus assembly protein FimT or FimU (COG4970): EP379_RS03615 (WP_127475940.1, 149 aa), EP379_RS06820 (WP_127477091.1, 191 aa), EP379_RS16295 (WP_172600327.1, 152 aa)
- GspD, Type II/type III secretion systems/type IV pilus secretin GspD/PulD/PilQ/YscC/InvG/EscC/HrcC,GspD/ SctC family (COG1450): EP379_RS00430 (WP_127474649.1, 566 aa)
- GspE, Type II secretion system/type IV pilus assembly ATPase GspE/PulE/PilB (COG2804): EP379_RS00445 (WP_172600326.1, 579 aa), EP379_RS02860 (WP_127475656.1, 593 aa), EP379_RS04625 (WP_172600378.1, 581 aa), EP379_RS11045 (WP_172600452.1, 571 aa), EP379_RS12060 (WP_172600472.1, 546 aa)
- GspF, Type II secretion system/type IV pilus membrane platform protein GspF/PulF/PilC (COG1459): EP379_RS00450 (WP_127474653.1, 407 aa), EP379_RS11050 (WP_127477862.1, 406 aa)
- GspL, Type II secretion system/type IV pilus alignment protein GspL/PulL/PilM (COG4972): EP379_RS00410 (WP_127474641.1, 254 aa), EP379_RS14220 (WP_127478434.1, 357 aa)
- GspM, Type II secretion system/type IV pilus alignment protein GspM/PulM/PilN (COG3166): EP379_RS00415 (WP_172600325.1, 200 aa), EP379_RS14215 (WP_127478433.1, 184 aa)
- GspO, Type II secretion system/type IV prepilin peptidase GspO/PulO/PilD (COG1989): EP379_RS11055 (WP_197722776.1, 290 aa)
- GspO, Type II secretion system/type IV prepilin peptidase GspO/PulO/PilD (COG2165): EP379_RS00485 (WP_127474663.1, 143 aa), EP379_RS00490 (WP_127474665.1, 272 aa), EP379_RS16785 (WP_127474659.1, 128 aa)
- ComE, Type II secretion system/DNA uptake membrane channel ComE/HofQ (COG4796): EP379_RS07430 (WP_127477204.1, 274 aa), EP379_RS14200 (WP_232023919.1, 716 aa)
- PilO, Type II secretion system/type IV pilus alignment protein PilO (COG3167): EP379_RS00420 (WP_127474645.1, 218 aa), EP379_RS14210 (WP_127478939.1, 215 aa)
- FimV, Type IV pilus assembly protein FimV (COG3170): EP379_RS08920 (WP_127477468.1, 888 aa), EP379_RS11460 (WP_172600458.1, 447 aa)
- PilA, Type IV pilus major pilin PilA (COG4969): EP379_RS11035 (WP_127477860.1, 142 aa), EP379_RS11040 (WP_127477861.1, 143 aa)
- PilE, Type IV pilus minor pilin/pseudopilin PilE (COG4968): EP379_RS03585 (WP_269471036.1, 118 aa)
- PilF, Type IV pilus assembly pilotin PilF, contains TPR repeats (COG3063): EP379_RS04260 (WP_127476187.1, 249 aa), EP379_RS04500 (WP_127476292.1, 216 aa), EP379_RS04820 (WP_127476410.1, 910 aa), EP379_RS10135 (WP_127477697.1, 1670 aa), EP379_RS13000 (WP_127478214.1, 361 aa), EP379_RS16010 (WP_127478726.1, 106 aa)
- PilJ, PilJ domain of type IV pilus chemoreceptor PilJ (COG6004): EP379_RS13700 (WP_127478335.1, 259 aa), EP379_RS15675 (WP_127478668.1, 683 aa)
- PilT, Type IV pilus retraction ATPase PilT/PilU (COG2805): EP379_RS00115 (WP_127474531.1, 345 aa)
- PilV, Type IV pilus minor pilin/pseudopilin PilV (COG4967): EP379_RS03610 (WP_127475938.1, 154 aa)
- PilW, Type IV pilus minor pilin/pseudopilin PilW (COG4966): EP379_RS03605 (WP_127475935.1, 318 aa)
- PilX, Type IV pilus assembly protein PilX (COG4726): EP379_RS03600 (WP_232023964.1, 176 aa)
- PilY1, Type IV pilus tip-associated adhesin PilY1 (COG3419): EP379_RS03595 (WP_127475933.1, 1177 aa)
Not found in this genome: EpsS (COG6003), GspC (COG3031), GspN (COG6001), GspS (COG6002), PulJ (COG4795), PilX2 (COG6006), PilY2 (COG6005)
